Organism: Mus musculus (translated from human by orthology)
Modification: phosphorylation
Evidence: text mining, prediction, high-throughput screens or automatic expansion of pathway diagrams; not curated as such by hand; the effect may be indirect

Proteins and sites reported downstream:
Gsk3b: Ser9 [REACH; PMID 26022178]
[this protein]: Ser9 [REACH; PMID 26022178]
Lcp2: Tyr128 [Sparser; PMID 22786724, 32774149]
Rela: Ser534 [REACH, RLIMS-P; PMID 27221592]; Ser538 [REACH, RLIMS-P; PMID 27221592]
Rps6: Ser240 [REACH; PMID 29892299]; Ser244 [REACH; PMID 29892299]
Vav1: Tyr160 [REACH, Sparser; PMID 22786724]; Tyr174 [REACH; PMID 22786724, 30984204]

Upstream protein: Klrk1
Protein name: NKG2-D type II integral membrane protein